Organism: Tarenaya hassleriana
Source: MapMan bin assignment (PLAZA 5.0)

Component (1):
THA.LOC104823105

Component (2):
THA.LOC104800932, THA.LOC104826179

MapMan bin: Nucleotide metabolism > purines > catabolism > NSH1-NSH2 nucleoside hydrolase heterodimer
Identifier: 6.1.5.3
Parent bin: Nucleotide metabolism > purines > catabolism
Child terms with annotated genes: Nucleotide metabolism > purines > catabolism > NSH1-NSH2 nucleoside hydrolase heterodimer > component NSH1 (1); Nucleotide metabolism > purines > catabolism > NSH1-NSH2 nucleoside hydrolase heterodimer > component NSH2 (2)
